RNA biosynthesis > transcriptional regulation > C2C2 transcription factor superfamily > transcription factor (DOF)
Lotus japonicus, MapMan bin assignment (MapMan store resource 543)

Identifier: 15.5.1.5
Parent bin: RNA biosynthesis > transcriptional regulation > C2C2 transcription factor superfamily

Genes assigned to this bin (32):
- lotjagi1g1v0179900
- lotjagi1g1v0209300
- lotjagi1g1v0220800
- lotjagi1g1v0276000
- lotjagi1g1v0290200
- lotjagi1g1v0293200
- lotjagi1g1v0504600
- lotjagi1g1v0539000
- lotjagi1g1v0649100
- lotjagi1g1v0794400
- lotjagi2g1v0093900
- lotjagi2g1v0302300
- lotjagi2g1v0329300
- lotjagi2g1v0364300
- lotjagi2g1v0372300
- lotjagi3g1v0023500
- lotjagi3g1v0231700
- lotjagi3g1v0231800
- lotjagi3g1v0282500
- lotjagi3g1v0291800
- lotjagi3g1v0302800
- lotjagi3g1v0398500
- lotjagi4g1v0053100
- lotjagi4g1v0058100
- lotjagi4g1v0109700
- lotjagi4g1v0110500
- lotjagi4g1v0249900
- lotjagi4g1v0257200
- lotjagi5g1v0106000
- lotjagi5g1v0199000
- lotjagi6g1v0323100_lc
- lotjagi6g1v0330000
